Organism: Fervidicella metallireducens AeB. Proteins placed by automatic annotation (unreviewed entries).

Sub-pathway: L-histidine from 5-phospho-alpha-D-ribose 1-diphosphate
Step 7 of 9: histidinol-phosphate transaminase (EC 2.6.1.9). Genes: hisC (Q428_07025, A0A017RXG0)
  L-histidinol phosphate + 2-oxoglutarate = 3-(imidazol-4-yl)-2-oxopropyl phosphate + L-glutamate [RHEA:23744]
Step 8 of 9: histidinol-phosphatase (EC 3.1.3.15). Genes: Q428_12645 (A0A017RSK7)
  L-histidinol phosphate + H2O = L-histidinol + phosphate [RHEA:14465]

Pathway: L-histidine biosynthesis (amino-acid biosynthesis) in Fervidicella metallireducens AeB.
